Pathway: Glycolysis / Gluconeogenesis - Sporosarcina pasteurii
KEGG pathway spae00010
Organism: Sporosarcina pasteurii (Prokaryotes > Bacteria > Bacilli > Sporosarcina)
The steps and any description are KEGG's general ones. This genome's genes are matched to them by orthology.
Class: Metabolism > Carbohydrate metabolism

Glycolysis is the process of converting glucose into pyruvate and generating small amounts of ATP (energy) and NADH (reducing power). It is a central pathway that produces important precursor metabolites: six-carbon compounds of glucose-6P and fructose-6P and three-carbon compounds of glycerone-P, glyceraldehyde-3P, glycerate-3P, phosphoenolpyruvate, and pyruvate. Acetyl-CoA, another important precursor metabolite, is produced by oxidative decarboxylation of pyruvate. When the enzyme genes of this pathway are examined in completely sequenced genomes, the reaction steps of three-carbon compounds from glycerone-P to pyruvate form a conserved core module, which is found in almost all organisms and which sometimes contains operon structures in bacterial genomes. Gluconeogenesis is a synthesis pathway of glucose from noncarbohydrate precursors. It is essentially a reversal of glycolysis with minor variations of alternative paths.

## Gluconeogenesis, oxaloacetate => fructose-6P (module M00003, complete in this genome)
(1) Oxaloacetate => Phosphoenolpyruvate. ATP + Oxaloacetate <=> ADP + Phosphoenolpyruvate + CO2 (R00341, EC 4.1.1.49). Catalysed by phosphoenolpyruvate carboxykinase (ATP): pckA (E2C16_01710).
(2) Phosphoenolpyruvate <=> 2-Phospho-D-glycerate. 2-Phospho-D-glycerate <=> Phosphoenolpyruvate + H2O (R00658, EC 4.2.1.11). Catalysed by enolase 1/2/3: E2C16_00945.
(3) 2-Phospho-D-glycerate <=> 3-Phospho-D-glycerate (R01518, EC 5.4.2.11, 5.4.2.12). Catalysed by 2,3-bisphosphoglycerate-dependent phosphoglycerate mutase: E2C16_03235, E2C16_13980; 2,3-bisphosphoglycerate-independent phosphoglycerate mutase: E2C16_00940; 2,3-bisphosphoglycerate-dependent phosphoglycerate mutase: E2C16_02355.
(4) 3-Phospho-D-glycerate <=> 3-Phospho-D-glyceroyl phosphate. ATP + 3-Phospho-D-glycerate <=> ADP + 3-Phospho-D-glyceroyl phosphate (R01512, EC 2.7.2.3). Catalysed by phosphoglycerate kinase: E2C16_00930.
(5) 3-Phospho-D-glyceroyl phosphate <=> D-Glyceraldehyde 3-phosphate. D-Glyceraldehyde 3-phosphate + Orthophosphate + NAD+ <=> 3-Phospho-D-glyceroyl phosphate + NADH + H+ (R01061, EC 1.2.1.12, 1.2.1.59). Catalysed by glyceraldehyde 3-phosphate dehydrogenase (phosphorylating): gap (E2C16_00925); glyceraldehyde-3-phosphate dehydrogenase (NAD(P)+) (phosphorylating): E2C16_02830. Alternatively: D-Glyceraldehyde 3-phosphate + Orthophosphate + NADP+ <=> 3-Phospho-D-glyceroyl phosphate + NADPH + H+ (R01063, EC 1.2.1.59). Catalysed by glyceraldehyde-3-phosphate dehydrogenase (NAD(P)+) (phosphorylating): E2C16_02830.
(6) D-Glyceraldehyde 3-phosphate <=> Glycerone phosphate (R01015, EC 5.3.1.1). Catalysed by triosephosphate isomerase (TIM): E2C16_00935.
(7) Glycerone phosphate + D-Glyceraldehyde 3-phosphate <=> D-Fructose 1,6-bisphosphate. D-Fructose 1,6-bisphosphate <=> Glycerone phosphate + D-Glyceraldehyde 3-phosphate (R01068, EC 4.1.2.13). Catalysed by fructose-bisphosphate aldolase, class II: E2C16_11625.
(8) D-Fructose 1,6-bisphosphate => D-Fructose 6-phosphate. D-Fructose 1,6-bisphosphate + H2O <=> D-Fructose 6-phosphate + Orthophosphate (R00762, EC 3.1.3.11). Catalysed by fructose-1,6-bisphosphatase II: glpX (E2C16_10785), glpX (E2C16_11610).

## Pyruvate oxidation, pyruvate => acetyl-CoA (module M00307, complete in this genome)
(1) Pyruvate + Thiamin diphosphate => 2-(alpha-Hydroxyethyl)thiamine diphosphate. Pyruvate + Thiamin diphosphate <=> 2-(alpha-Hydroxyethyl)thiamine diphosphate + CO2 (R00014, EC 1.2.4.1). Catalysed by pyruvate dehydrogenase E1 component subunit alpha: pdhA (E2C16_09335); pyruvate dehydrogenase E1 component subunit beta: E2C16_09330.
(2) 2-(alpha-Hydroxyethyl)thiamine diphosphate + Enzyme N6-(lipoyl)lysine <=> [Dihydrolipoyllysine-residue acetyltransferase] S-acetyldihydrolipoyllysine + Thiamin diphosphate (R03270, EC 1.2.4.1). Catalysed by pyruvate dehydrogenase E1 component subunit alpha: pdhA; pyruvate dehydrogenase E1 component subunit beta: E2C16_09330.
(3) [Dihydrolipoyllysine-residue acetyltransferase] S-acetyldihydrolipoyllysine <=> Acetyl-CoA + Enzyme N6-(dihydrolipoyl)lysine. Acetyl-CoA + Enzyme N6-(dihydrolipoyl)lysine <=> CoA + [Dihydrolipoyllysine-residue acetyltransferase] S-acetyldihydrolipoyllysine (R02569, EC 2.3.1.12). Catalysed by pyruvate dehydrogenase E2 component (dihydrolipoyllysine-residue acetyltransferase): E2C16_09325.
  Alternative to steps 1-3: Pyruvate => Acetyl-CoA. Pyruvate + CoA + NAD+ <=> Acetyl-CoA + CO2 + NADH + H+ (R00209, EC 1.2.1.104). Catalysed by pyruvate dehydrogenase E1 component subunit alpha: pdhA; pyruvate dehydrogenase E1 component subunit beta: E2C16_09330; dihydrolipoyl dehydrogenase: lpdA (E2C16_05925), lpdA (E2C16_09320); pyruvate dehydrogenase E2 component (dihydrolipoyllysine-residue acetyltransferase): E2C16_09325.
(4) Enzyme N6-(dihydrolipoyl)lysine <=> Enzyme N6-(lipoyl)lysine. Enzyme N6-(dihydrolipoyl)lysine + NAD+ <=> Enzyme N6-(lipoyl)lysine + NADH + H+ (R07618, EC 1.8.1.4). Catalysed by dihydrolipoyl dehydrogenase: lpdA.

## Glycolysis (Embden-Meyerhof pathway), glucose => pyruvate (module M00001, partly present)
(1) alpha-D-Glucose => alpha-D-Glucose 6-phosphate. Reaction R01786 or R02189 or R09085. No gene is listed for this step.
(2) alpha-D-Glucose 6-phosphate <=> D-Fructose 6-phosphate (R13199, EC 5.3.1.9). Catalysed by glucose-6-phosphate isomerase: E2C16_10250.
(3) D-Fructose 6-phosphate => D-Fructose 1,6-bisphosphate. ATP + D-Fructose 6-phosphate <=> ADP + D-Fructose 1,6-bisphosphate (R00756, EC 2.7.1.11). Catalysed by 6-phosphofructokinase 1: pfkA (E2C16_02755).
(4) D-Fructose 1,6-bisphosphate <=> Glycerone phosphate + D-Glyceraldehyde 3-phosphate. Reaction R01068 (E2C16_11625), as in step 7 of module M00003.
(5) Glycerone phosphate <=> D-Glyceraldehyde 3-phosphate. Reaction R01015 (E2C16_00935), as in step 6 of module M00003.
(6) D-Glyceraldehyde 3-phosphate <=> 3-Phospho-D-glyceroyl phosphate. Reaction R01061 (gap, E2C16_02830), as in step 5 of module M00003. Alternatively: Reaction R01063 (E2C16_02830), as in step 5 of module M00003.
(7) 3-Phospho-D-glyceroyl phosphate <=> 3-Phospho-D-glycerate. Reaction R01512 (E2C16_00930), as in step 4 of module M00003.
(8) 3-Phospho-D-glycerate <=> 2-Phospho-D-glycerate. Reaction R01518 (E2C16_03235, E2C16_13980, E2C16_00940, E2C16_02355), as in step 3 of module M00003.
(9) 2-Phospho-D-glycerate <=> Phosphoenolpyruvate. Reaction R00658 (E2C16_00945), as in step 2 of module M00003.
(10) Phosphoenolpyruvate => Pyruvate. ATP + Pyruvate <=> ADP + Phosphoenolpyruvate (R00200, EC 2.7.1.40). Catalysed by pyruvate kinase: pyk (E2C16_02760).

## Further reactions
  alpha-D-Glucose <=> beta-D-Glucose (R01602, EC 5.1.3.3). Catalysed by aldose 1-epimerase: E2C16_10390.
  alpha-D-Glucose 6-phosphate <=> beta-D-Glucose 6-phosphate (R02739, EC 5.3.1.9). Catalysed by glucose-6-phosphate isomerase: E2C16_10250.
  alpha-D-Glucose 6-phosphate <=> beta-D-Fructose 6-phosphate (R02740, EC 5.3.1.9). Catalysed by glucose-6-phosphate isomerase: E2C16_10250.
  Acetate => Acetyl-CoA. ATP + Acetate + CoA <=> AMP + Diphosphate + Acetyl-CoA (R00235, EC 6.2.1.1). Catalysed by acetyl-CoA synthetase: acsA (E2C16_02595), E2C16_02660, acsA (E2C16_12165).
  Acetaldehyde <=> Acetate. Acetaldehyde + NAD+ + H2O <=> Acetate + NADH + H+ (R00710, EC 1.2.1.3). Catalysed by aldehyde dehydrogenase (NAD+): E2C16_09500.
  Acetaldehyde <=> Acetate. Acetaldehyde + NADP+ + H2O <=> Acetate + NADPH + H+ (R00711, EC 1.2.1.-). Catalysed by aldehyde dehydrogenase: E2C16_14040.
  D-Glucose 1-phosphate <=> alpha-D-Glucose 6-phosphate (R00959, EC 5.4.2.2). Catalysed by phosphoglucomutase: E2C16_10855.
  D-Glucose => alpha-D-Glucose 6-phosphate. Protein N(pi)-phospho-L-histidine + D-Glucose <=> Protein histidine + alpha-D-Glucose 6-phosphate (R02738, EC 2.7.1.199). Catalysed by glucose PTS system EIICBA or EIICB component: E2C16_05010.

## Compounds on the reference map, across all species
Pyruvate; Acetyl-CoA; D-Glucose; Acetate; Oxaloacetate; Thiamin diphosphate; Phosphoenolpyruvate; Acetaldehyde; D-Fructose 6-phosphate; D-Glucose 1-phosphate; Glycerone phosphate; D-Glyceraldehyde 3-phosphate; (S)-Lactate; 3-Phospho-D-glycerate; beta-D-Glucose; 3-Phospho-D-glyceroyl phosphate; alpha-D-Glucose; D-Fructose 1,6-bisphosphate; Ethanol; 2-Phospho-D-glycerate; alpha-D-Glucose 6-phosphate; 2,3-Bisphospho-D-glycerate; beta-D-Glucose 6-phosphate; Salicin; 2-(alpha-Hydroxyethyl)thiamine diphosphate; Arbutin; Arbutin 6-phosphate; Salicin 6-phosphate; Enzyme N6-(lipoyl)lysine; Enzyme N6-(dihydrolipoyl)lysine; [Dihydrolipoyllysine-residue acetyltransferase] S-acetyldihydrolipoyllysine

## Modules complete in this genome
  Glycolysis, core module involving three-carbon compounds (M00002)
  Gluconeogenesis, oxaloacetate => fructose-6P (M00003)
  Pyruvate oxidation, pyruvate => acetyl-CoA (M00307)

## Related pathways
  Citrate cycle (TCA cycle); Pentose phosphate pathway; Starch and sucrose metabolism; Pyruvate metabolism; Propanoate metabolism; Carbon fixation by Calvin cycle
